Amino acid metabolism > biosynthesis > aspartate family > aspartate-derived amino acids > isoleucine > valine/leucine/isoleucine aminotransferase
Tarenaya hassleriana, MapMan bin assignment (PLAZA 5.0)

Identifier: 4.1.2.2.8.6
Parent bin: Amino acid metabolism > biosynthesis > aspartate family > aspartate-derived amino acids > isoleucine

Genes assigned to this bin (7):
- THA.LOC104798381
- THA.LOC104801908
- THA.LOC104808469
- THA.LOC104816769
- THA.LOC104820011
- THA.LOC104821218
- THA.LOC104826506
